MapMan bin: Lipid metabolism > glycerolipid biosynthesis > phosphatidylcholine > aminoalcohol phosphotransferase
Species: Coffea canephora
Database: MapMan bin assignment (PLAZA 5.0)
Identifier: 5.2.5.4
Parent bin: Lipid metabolism > glycerolipid biosynthesis > phosphatidylcholine

Genes assigned to this bin (1):
- Cc11_g11100
